AMP biosynthesis via de novo pathway in Thermoproteus tenax Kra 1

Class: Purine metabolism. Proteins placed by automatic annotation (unreviewed entries).

Sub-pathway: AMP from IMP
Step 1 of 2: adenylosuccinate synthase (EC 6.3.4.4). Genes: purA (TTX_0534, G4RNQ5)
  IMP + L-aspartate + GTP = N(6)-(1,2-dicarboxyethyl)-AMP + GDP + phosphate + 2 H(+) [RHEA:15753]
Step 2 of 2: adenylosuccinate lyase (EC 4.3.2.2). Genes: purB (TTX_0264, G4RMZ6)
  (2S)-2-[5-amino-1-(5-phospho-beta-D-ribosyl)imidazole-4-carboxamido]succinate = 5-amino-1-(5-phospho-beta-D-ribosyl)imidazole-4-carboxamide + fumarate [RHEA:23920]
  N(6)-(1,2-dicarboxyethyl)-AMP = fumarate + AMP [RHEA:16853]
